One subsystem of AGORA2 Lactobacillus oligofermentans DSM 15707 LMG 22743, a genome-scale metabolic model of Lactobacillus oligofermentans DSM 15707 LMG 22743, version 2.01: 11 reactions and 13 genes.
Reactions are grouped by the subsystem they have in other AGORA2 strains.

1. adenylsuccinate lyase, EC 4.3.2.2
   N6-(1,2-Dicarboxyethyl)-AMP ⇌ AMP + Fumarate  (cytoplasm)
   Genes: FC70_RS06920

2. adenylosuccinate lyase, EC 4.3.2.2
   (S)-2-[5-Amino-1-(5-phospho-D-ribosyl)imidazole-4-carboxamido]succinate ⇌ 5-Amino-1-(5-Phospho-D-ribosyl)imidazole-4-carboxamide + Fumarate  (cytoplasm)
   Genes: FC70_RS06920

3. Phosphoribosylaminoimidazolecarboxamide Formyltransferase, EC 2.1.2.3
   10-Formyltetrahydrofolate + 5-Amino-1-(5-Phospho-D-ribosyl)imidazole-4-carboxamide ⇌ 5-Formamido-1-(5-phospho-D-ribosyl)imidazole-4-carboxamide + 5,6,7,8-Tetrahydrofolate  (cytoplasm)
   Genes: FC70_RS05230 and FC70_RS05230

4. IMP Cyclohydrolase, EC 2.1.2.3, 3.5.4.10
   H2O + IMP ⇌ 5-Formamido-1-(5-phospho-D-ribosyl)imidazole-4-carboxamide  (cytoplasm)
   Genes: FC70_RS05230 and FC70_RS05230

5. Glutamine Phosphoribosyldiphosphate Amidotransferase, EC 2.4.2.14
   L-glutamine + H2O + 5-Phospho-alpha-D-ribose 1-diphosphate → L-glutamate + Diphosphate + 5-Phospho-beta-D-ribosylamine  (cytoplasm)
   Genes: FC70_RS05245

6. phosphoribosylglycinamide synthetase, EC 6.3.4.13
   ATP + Glycine + 5-Phospho-beta-D-ribosylamine → ADP + N1-(5-Phospho-D-ribosyl)glycinamide + H+ + phosphate  (cytoplasm)
   Genes: FC70_RS05225

7. phosphoribosylglycinamide formyltransferase, irreversible, EC 2.1.2.2
   10-Formyltetrahydrofolate + N1-(5-Phospho-D-ribosyl)glycinamide → N2-Formyl-N1-(5-phospho-D-ribosyl)glycinamide + H+ + 5,6,7,8-Tetrahydrofolate  (cytoplasm)
   Genes: FC70_RS05235

8. Phosphoribosylformylglycinamidine Synthase, EC 6.3.5.3
   ATP + N2-Formyl-N1-(5-phospho-D-ribosyl)glycinamide + L-glutamine + H2O → ADP + 2-(Formamido)-N1-(5-phospho-D-ribosyl)acetamidine + L-glutamate + H+ + phosphate  (cytoplasm)
   Genes: FC70_RS05250 and FC70_RS05255 and FC70_RS05260

9. phosphoribosylaminoimidazole synthase, EC 6.3.3.1
   ATP + 2-(Formamido)-N1-(5-phospho-D-ribosyl)acetamidine → ADP + 5-amino-1-(5-phospho-D-ribosyl)imidazole + 2 H+ + phosphate  (cytoplasm)
   Genes: FC70_RS05240

10. Phosphoribosylaminoimidazole carboxylase, EC 4.1.1.21
   5-amino-1-(5-phospho-D-ribosyl)imidazole + ATP + Bicarbonate → 5-amino-1-(5-phospho-D-ribosyl)imidazole-4-carboxylate + ADP + H+ + phosphate  (cytoplasm)
   Genes: FC70_RS05275 and (FC70_RS05270 or FC70_RS04090)

11. phosphoribosylaminoimidazolesuccinocarboxamide synthase, EC 6.3.2.6
   5-amino-1-(5-phospho-D-ribosyl)imidazole-4-carboxylate + L-aspartate + ATP → (S)-2-[5-Amino-1-(5-phospho-D-ribosyl)imidazole-4-carboxamido]succinate + ADP + H+ + phosphate  (cytoplasm)
   Genes: FC70_RS05265

Subsystem: Purine synthesis